L-proline biosynthesis in Elusimicrobium minutum Pei191

Class: Amino-acid biosynthesis. Proteins placed by automatic annotation (unreviewed entries).

Sub-pathway: L-glutamate 5-semialdehyde from L-glutamate
Step 1 of 2: glutamate 5-kinase (EC 2.7.2.11). Genes: proB (Emin_1381, B2KEI5)
  L-glutamate + ATP = L-glutamyl 5-phosphate + ADP [RHEA:14877]
Step 2 of 2: glutamate-5-semialdehyde dehydrogenase (EC 1.2.1.41). Genes: proA (Emin_1382, B2KEI6)
  L-glutamate 5-semialdehyde + phosphate + NADP(+) = L-glutamyl 5-phosphate + NADPH + H(+) [RHEA:19541]

Sub-pathway: L-proline from L-glutamate 5-semialdehyde
Step 1 of 1: pyrroline-5-carboxylate reductase (EC 1.5.1.2). Genes: proC (Emin_1383, B2KEI7)
  L-proline + NAD(+) = (S)-1-pyrroline-5-carboxylate + NADH + 2 H(+) [RHEA:14105]
  L-proline + NADP(+) = (S)-1-pyrroline-5-carboxylate + NADPH + 2 H(+) [RHEA:14109]
